Glutamine biosynthesis in Candidatus Methanoperedenaceae archaeon GB37

Genome GCA_905171695.1 (Euryarchaeota); 3 of 6 orthologous groups present.

- GlnA, Glutamine synthetase (COG0174; EC 6.3.1.2): AIOGIFDO_00136 (CAD7768177.1, 445 aa)
- GltB1, Glutamate synthase domain 1 (COG0067; EC 1.4.1.13): AIOGIFDO_00369 (CAD7768635.1, 95 aa)
- GltB2, Glutamate synthase domain 2 (COG0069; EC 1.4.1.13): AIOGIFDO_01557 (CAD7774295.1, 530 aa)
Not found in this genome: GdhA (COG0334), GltB3 (COG0070), GltD (COG0493)
